A KEGG organism pathway
Organism: Heyndrickxia sporothermodurans (Prokaryotes > Bacteria > Bacilli > Heyndrickxia)
The steps and any description are KEGG's general ones. This genome's genes are matched to them by orthology.
Only part of this genome's gene assignments is listed here.

[Reactions]
- 3-Oxo-OPC8-CoA => OPC6-CoA. OPC6-CoA + Acetyl-CoA <=> CoA + 3-Oxo-OPC8-CoA (R07891, EC 2.3.1.16). Catalysed by acetyl-CoA acyltransferase: JGZ69_09715.
- 3-Oxo-OPC6-CoA => OPC4-CoA. OPC4-CoA + Acetyl-CoA <=> CoA + 3-Oxo-OPC6-CoA (R07895, EC 2.3.1.16). Catalysed by acetyl-CoA acyltransferase: JGZ69_09715.
- 3-Oxo-OPC4-CoA => (+)-7-Isojasmonic acid CoA. (+)-7-Isojasmonic acid CoA + Acetyl-CoA <=> CoA + 3-Oxo-OPC4-CoA (R07899, EC 2.3.1.16). Catalysed by acetyl-CoA acyltransferase: JGZ69_09715.

The pathway described above: alpha-Linolenic acid metabolism - Heyndrickxia sporothermodurans
KEGG pathway hspo00592
Class: Metabolism > Lipid metabolism
